Organism: Gossypium hirsutum
Source: MapMan bin assignment (PLAZA 5.0)

Genes assigned to this bin (2):
- Gohir.A09G224300
- Gohir.D09G226100

MapMan bin: External stimuli response > light > UV-A/blue light > phototropin-mediated photoperception > regulator kinase (BLUS)
Identifier: 26.1.2.2.2
Parent bin: External stimuli response > light > UV-A/blue light > phototropin-mediated photoperception
